Organism: Lotus japonicus
Source: PlantRegMap (part 1 of 2)
Method: promoter motif matches that lie in conserved elements or pass the FunTFBS conservation filter

Targets with a functional binding site (FunTFBS) (902):
Lj5g3v1205500 Lj1g3v4920000 Lj5g3v1145170 Lj2g3v3058570 Lj1g3v2372360 Lj0g3v0325079 Lj4g3v2859530 Lj0g3v0017789 Lj1g3v3715180 Lj0g3v0002939 Lj5g3v2292630 Lj6g3v2006240 Lj6g3v1887870 Lj5g3v0586540 Lj0g3v0124389 Lj6g3v0217000 Lj4g3v2991210 Lj0g3v0226339 Lj0g3v0039819 Lj1g3v2536130 Lj0g3v0329459 Lj0g3v0316709 Lj1g3v2809460 Lj2g3v0878960 Lj3g3v2515230
Lj0g3v0341099 Lj0g3v0092349 Lj0g3v0100669 Lj6g3v2006440 Lj5g3v0391460 Lj6g3v2274780 Lj3g3v0461080 Lj0g3v0211789 Lj0g3v0319159 Lj0g3v0227049 Lj0g3v0329519 Lj3g3v2740690 Lj1g3v4315300 Lj4g3v2265120 Lj3g3v1238850 Lj1g3v1785880 Lj0g3v0095469 Lj0g3v0196689 Lj2g3v2365880 Lj2g3v0091180 Lj0g3v0101029 Lj3g3v0662800 Lj0g3v0248089 Lj0g3v0336549 Lj5g3v2246110
Lj2g3v0167110 Lj3g3v2414270 Lj5g3v1176760 Lj0g3v0143189 Lj5g3v0035490 Lj2g3v0415300 Lj4g3v1154260 Lj1g3v2611670 Lj4g3v0423230 Lj2g3v3133950 Lj3g3v2515240 Lj4g3v0073560 Lj0g3v0361509 Lj0g3v0185179 Lj4g3v1331560 Lj0g3v0021289 Lj1g3v1525880 Lj3g3v2887130 Lj0g3v0275589 Lj4g3v0338150 Lj4g3v0620290 Lj2g3v1277710 Lj0g3v0201749 Lj0g3v0172879 Lj0g3v0236939
Lj1g3v3690010 Lj6g3v1693560 Lj3g3v3747850 Lj4g3v1153010 Lj5g3v2027130 Lj4g3v1539410 Lj3g3v1684640 Lj2g3v1925710 Lj1g3v4918540 Lj0g3v0159449 Lj2g3v3337190 Lj0g3v0227629 Lj6g3v0728950 Lj0g3v0091589 Lj3g3v2926260 Lj1g3v4154930 Lj1g3v2052990 Lj0g3v0203459 Lj0g3v0174579 Lj4g3v2528110 Lj5g3v1003410 Lj0g3v0151759 Lj0g3v0101859 Lj0g3v0238369 Lj6g3v0928970
Lj2g3v3337510 Lj1g3v2908520 Lj6g3v1900250 Lj0g3v0057409 Lj6g3v1049080 Lj1g3v0786130 Lj0g3v0108179 Lj1g3v3381430 Lj1g3v4317540 Lj0g3v0040559 Lj0g3v0322019 Lj3g3v3033170 Lj1g3v3975060 Lj0g3v0285129 Lj6g3v0922040 Lj1g3v3330570 Lj3g3v3476800 Lj2g3v1034670.2 Lj2g3v1155240 Lj6g3v2274580 Lj0g3v0075429 Lj3g3v1101630 Lj0g3v0193159 Lj3g3v0105890 Lj1g3v4435500
Lj1g3v3231370.4 Lj0g3v0323309 Lj6g3v2207000 Lj0g3v0174909 Lj0g3v0229159 Lj4g3v2313590 Lj2g3v1550570 Lj1g3v3556870 Lj0g3v0333469 Lj0g3v0085069 Lj5g3v0841220 Lj1g3v0116390 Lj0g3v0154529 Lj6g3v0014530 Lj4g3v2575010 Lj5g3v0615480 Lj2g3v3339330 Lj1g3v4156000 Lj6g3v1898160 Lj0g3v0184199 Lj5g3v1015230 Lj0g3v0263649 Lj5g3v2153860 Lj2g3v2339470 Lj0g3v0300739
Lj1g3v2067550 Lj6g3v1382290 Lj3g3v3056830 Lj3g3v0950580 Lj3g3v1340380 Lj2g3v1550490 Lj4g3v0072420 Lj4g3v0338160 Lj1g3v3458580 Lj0g3v0141809 Lj0g3v0194189 Lj2g3v1925720 Lj1g3v2809420 Lj2g3v0919470 Lj0g3v0321659 Lj0g3v0071089 Lj0g3v0267039 Lj4g3v3014390 Lj4g3v0484690 Lj4g3v0708650 Lj5g3v0900880 Lj0g3v0172889 Lj1g3v0526680 Lj0g3v0040799 Lj0g3v0226279
Lj1g3v4955460 Lj0g3v0230059 Lj5g3v2302790 Lj3g3v0139450 Lj4g3v1983400 Lj0g3v0122019 Lj0g3v0099589 Lj0g3v0047659 Lj5g3v0931390 Lj6g3v1693590 Lj2g3v1659660 Lj0g3v0085079 Lj2g3v0740630 Lj0g3v0064509 Lj1g3v0913240 Lj3g3v3240010.2 Lj0g3v0151769 Lj6g3v1898170 Lj5g3v0575460 Lj1g3v1638670 Lj0g3v0250209 Lj3g3v1297290 Lj3g3v2062690 Lj6g3v0819070 Lj4g3v1273690
Lj2g3v0609600 Lj6g3v0057930 Lj3g3v2907330 Lj0g3v0351589 Lj0g3v0038509 Lj0g3v0001839 Lj0g3v0019819 Lj6g3v1089060 Lj2g3v1012830 Lj3g3v1739310 Lj1g3v2938560 Lj3g3v2661230 Lj6g3v1421120 Lj1g3v0488860 Lj5g3v1131900 Lj0g3v0336729 Lj0g3v0059409 Lj2g3v1729070 Lj4g3v1599240 Lj4g3v0816830 Lj0g3v0167749 Lj0g3v0334779 Lj0g3v0037179 Lj6g3v2145420 Lj0g3v0312079
Lj0g3v0042149 Lj0g3v0306019 Lj1g3v2535010 Lj5g3v0817650 Lj0g3v0343849 Lj3g3v0428650 Lj0g3v0020069 Lj2g3v1985260 Lj2g3v1984820 Lj1g3v2093230 Lj1g3v2822810 Lj5g3v1955840 Lj4g3v2023980 Lj4g3v0037540 Lj1g3v0984410 Lj1g3v4807640 Lj0g3v0321809 Lj0g3v0227039 Lj0g3v0320159 Lj1g3v3381030 Lj0g3v0111229 Lj2g3v0632580 Lj0g3v0061279 Lj0g3v0151189 Lj4g3v0732800
Lj0g3v0081289 Lj0g3v0236459 Lj1g3v3023560 Lj0g3v0000359 Lj0g3v0035829 Lj2g3v2532280 Ljchlorog3v0011520 Lj0g3v0094079 Lj0g3v0075439 Lj0g3v0152789 Lj0g3v0196579 Lj0g3v0082069 Lj0g3v0253919 Lj2g3v3133940 Lj1g3v1915000 Ljchlorog3v0011110 Lj0g3v0277039 Lj2g3v2135960 Lj3g3v0680280 Lj0g3v0325039 Lj2g3v0824680 Lj3g3v2480950 Lj0g3v0092809 Lj2g3v1068930 Lj1g3v1527410
Lj1g3v2938570 Lj0g3v0316189 Lj2g3v0914150 Lj0g3v0130669 Lj0g3v0250139 Lj4g3v2526040 Lj0g3v0139209 Lj3g3v2908390 Lj0g3v0208719 Lj1g3v2139660 Lj5g3v1131830 Lj3g3v2906190 Lj0g3v0236009 Lj0g3v0355479 Lj4g3v2252440 Lj3g3v0428600 Lj2g3v0604130 Lj3g3v2576830 Lj0g3v0221169 Lj2g3v2646160 Lj1g3v5010650 Lj0g3v0308819 Lj0g3v0227459 Lj4g3v2605860 Lj3g3v2576080
Lj1g3v0317990 Lj0g3v0092259 Lj0g3v0095479 Lj3g3v3725500 Lj2g3v1022270 Lj0g3v0016479 Lj3g3v3752320 Lj0g3v0351219 Lj0g3v0252999 Lj5g3v1599630 Lj0g3v0019439 Lj0g3v0212999 Lj2g3v1648070 Lj0g3v0141409 Lj2g3v1550480 Lj4g3v2666360 Lj3g3v0938070 Lj0g3v0035769 Lj3g3v0821400 Lj0g3v0202979 Lj0g3v0311429 Lj6g3v2258890 Lj1g3v1637530 Lj1g3v3975120 Lj2g3v1561950
Lj0g3v0173539 Lj0g3v0290479 Lj0g3v0180139 Lj2g3v1560830 Lj3g3v1297300 Lj0g3v0198559 Lj1g3v0913110 Lj2g3v0415220 Lj4g3v0331600 Lj5g3v1015760 Lj5g3v1955790 Lj1g3v4578470 Lj3g3v0382760 Lj0g3v0338769 Lj3g3v0755040 Lj4g3v2820240 Lj6g3v0364850 Lj4g3v2265110 Lj0g3v0173989 Lj4g3v1560470 Lj1g3v3458590 Lj0g3v0188829 Lj0g3v0059399 Lj1g3v4834120 Lj0g3v0011269
Lj3g3v0128220 Lj3g3v3082290 Lj1g3v4202330 Lj0g3v0325049 Lj0g3v0336089 Lj0g3v0156999 Lj5g3v1275060 Lj2g3v2760040 Lj0g3v0040619 Lj0g3v0128009 Lj4g3v1440850 Lj5g3v1131910 Lj0g3v0331579 Lj6g3v1160790 Lj2g3v0782680 Lj0g3v0114709 Lj0g3v0077269 Lj1g3v4864170 Lj0g3v0174049 Lj1g3v1316890 Lj1g3v0415330 Lj4g3v0254340 Lj0g3v0158859 Lj0g3v0345009 Lj2g3v2624090
Lj0g3v0216909 Lj1g3v0411370 Lj0g3v0004169 Lj0g3v0113689 Lj1g3v0536860 Lj3g3v1982310 Lj1g3v1147590 Lj4g3v1334910 Lj4g3v2000920 Lj0g3v0187649 Lj2g3v0635530 Lj3g3v0797560 Lj0g3v0040679 Lj0g3v0180499 Lj0g3v0253929 Lj4g3v2605840 Lj2g3v1984650 Lj1g3v3102660 Lj1g3v2124880 Lj3g3v1665640 Lj6g3v1693470 Lj2g3v1877680 Lj1g3v0569170 Lj6g3v2218750 Lj0g3v0325069
Lj1g3v4919990 Lj1g3v1303730 Lj0g3v0279309 Lj1g3v0589790 Lj0g3v0310349 Lj2g3v2161690 Lj0g3v0229519 Lj0g3v0225909 Lj3g3v0370430 Lj0g3v0310339 Lj0g3v0267189 Lj5g3v1415210 Lj0g3v0332219 Lj3g3v1340280 Lj0g3v0258859 Lj4g3v2728260 Lj5g3v2113500 Lj2g3v1729170 Lj0g3v0010709 Lj6g3v1302980 Lj2g3v1296280 Lj0g3v0174899 Lj0g3v0258689 Lj0g3v0349639 Lj4g3v0254350
Lj0g3v0097639 Lj5g3v0465990 Lj1g3v4999550 Lj4g3v1843650 Lj0g3v0231459 Lj0g3v0106379 Lj0g3v0195279 Lj1g3v3458600 Lj0g3v0160669 Lj5g3v2045530 Lj1g3v2035320 Lj3g3v2926330 Lj1g3v2983440 Lj2g3v0621600 Lj3g3v1666220 Lj4g3v1331350 Lj4g3v2172780 Lj6g3v1898190 Lj0g3v0001759 Lj5g3v0085080 Lj1g3v3381160 Lj3g3v0428350 Lj0g3v0313119 Lj1g3v1788280 Lj0g3v0009469
Ljchlorog3v0011500 Lj5g3v2302690 Lj2g3v3318870 Lj6g3v2207010 Lj1g3v2195310 Lj3g3v0755200 Lj2g3v0190540 Lj5g3v0659900 Lj1g3v0268620 Lj0g3v0174589 Lj0g3v0271889 Lj1g3v4156070 Lj0g3v0116309 Lj4g3v0365710 Lj0g3v0083189 Lj0g3v0362909.4 Lj2g3v1633190 Lj0g3v0124089 Lj0g3v0058639 Lj2g3v1034670 Lj0g3v0080619 Lj5g3v1955630 Lj4g3v0448950 Lj4g3v1319010 Lj0g3v0319479
Lj3g3v2987120 Lj0g3v0253109 Lj0g3v0198709 Lj0g3v0188179 Lj4g3v2286030 Lj3g3v1313780 Lj0g3v0316199 Lj0g3v0080509 Lj0g3v0049239 Ljchlorog3v0011490 Lj2g3v1437130 Lj0g3v0083789 Lj0g3v0078249 Lj2g3v0571560 Lj0g3v0100919 Lj1g3v2068720 Lj1g3v1289040 Lj1g3v3646450 Lj5g3v1955660 Lj1g3v4435510 Lj3g3v3486850 Lj0g3v0350699 Lj0g3v0173009 Lj0g3v0189369 Lj4g3v0338140
Lj1g3v1222420 Lj0g3v0007499 Lj0g3v0156859 Lj1g3v0130050 Lj0g3v0217649 Lj2g3v1068790 Lj0g3v0160199 Lj2g3v0025920 Lj2g3v3058560 Lj0g3v0286689 Lj6g3v1915740 Lj5g3v1699040 Lj6g3v1653350 Lj4g3v1893190 Lj0g3v0058949 Lj2g3v2400280 Lj5g3v0615360 Lj0g3v0242549 Lj0g3v0047999 Lj1g3v5020970 Lj4g3v3061540 Lj6g3v2156560 Lj6g3v2006050 Lj1g3v2124890 Lj0g3v0152339
Lj1g3v3330620 Lj0g3v0151749 Lj0g3v0186209 Lj0g3v0003499 Lj5g3v1003400 Lj5g3v2258500 Lj6g3v0000100 Lj0g3v0200359 Lj2g3v2573370 Lj0g3v0326699 Lj5g3v1145180 Lj0g3v0006149 Lj6g3v0819080 Lj4g3v2489550 Lj3g3v0754950 Lj5g3v0878250 Lj2g3v2647230 Lj4g3v0620180 Lj6g3v1162880 Lj1g3v0593730 Lj0g3v0015189 Lj2g3v3337350 Lj0g3v0041229 Lj3g3v2038700 Lj5g3v1533440
Lj3g3v3006200 Lj3g3v0755210 Lj4g3v1331570 Lj0g3v0072809 Lj0g3v0170119 Lj3g3v2905160 Lj1g3v0261250 Lj3g3v1061480 Lj0g3v0114719 Lj5g3v1207850 Lj6g3v1675410 Lj2g3v2426070 Lj0g3v0081959 Lj3g3v3776590 Lj0g3v0325969 Lj3g3v1955710 Lj0g3v0187399 Lj4g3v0938850 Lj0g3v0157259 Lj0g3v0079239 Lj0g3v0247539 Lj0g3v0090769 Lj4g3v1073580 Lj1g3v4181240 Lj6g3v2218740
Lj0g3v0355839 Lj0g3v0159609 Lj0g3v0102749 Lj3g3v2691700 Lj5g3v1631040 Lj2g3v1984640 Lj3g3v0307990 Lj2g3v0914630 Lj0g3v0311459 Lj3g3v2908510 Lj6g3v2259920 Lj6g3v2017630 Lj3g3v2908670 Lj5g3v1769400 Lj1g3v2035190 Lj5g3v0975620 Lj0g3v0323539 Lj0g3v0079029 Lj3g3v2576080.3 Lj5g3v1175620 Lj6g3v0819100 Lj2g3v1024250 Lj6g3v0072110 Lj2g3v0358630 Lj5g3v1208270
Lj0g3v0246849 Lj1g3v0411410 Lj6g3v0469650 Lj0g3v0015199 Lj0g3v0243669 Lj4g3v2249020 Lj1g3v3182370 Lj5g3v0975840 Lj3g3v2740680 Lj3g3v0592200 Lj0g3v0083579 Lj0g3v0021449 Lj0g3v0194359 Lj5g3v0087400 Lj0g3v0179039 Lj3g3v2887120 Lj1g3v1816560 Lj4g3v2730340 Lj5g3v1955120 Lj0g3v0001809 Lj2g3v0933930 Lj2g3v2001610 Lj4g3v0985710 Lj0g3v0265099 Lj0g3v0310919
Lj6g3v0216960 Lj6g3v0727880 Lj1g3v0244400 Lj2g3v3209620 Lj4g3v2191460 Lj5g3v1415380 Lj6g3v1995810 Lj4g3v2731450 Lj2g3v2338450 Lj2g3v1012820 Lj1g3v3541590 Lj5g3v1275070 Lj0g3v0129369 Lj1g3v4435480 Lj0g3v0138419 Lj1g3v3381020 Lj1g3v3008820 Lj0g3v0039679 Lj2g3v1468600 Lj1g3v3330640 Lj0g3v0189389 Lj1g3v0411400 Lj0g3v0050619 Lj1g3v2822820 Lj1g3v3116420
Lj5g3v0539970 Lj0g3v0134039 Lj0g3v0176849 Lj4g3v2093720 Lj4g3v0254390 Lj1g3v0112640 Lj0g3v0011309 Lj0g3v0017409 Lj6g3v0450070 Ljchlorog3v0011510 Lj3g3v1407480 Lj0g3v0263269 Lj0g3v0150269 Lj3g3v0461070 Lj4g3v1635580 Lj6g3v0227430 Lj0g3v0315249 Lj3g3v0755670 Ljchlorog3v0000980 Lj0g3v0197729 Lj4g3v0120320 Lj0g3v0286199 Lj6g3v0753090.2 Lj3g3v2309770 Lj0g3v0113699
Lj0g3v0283959 Lj3g3v2038590 Lj0g3v0083799 Lj5g3v2044980 Lj0g3v0316519 Lj0g3v0061489 Lj4g3v1440860 Lj6g3v0000090 Lj3g3v1993910 Lj2g3v1068940 Lj4g3v2973670 Lj5g3v1598560 Lj4g3v3014400 Lj2g3v0632680 Lj3g3v1528110 Lj0g3v0269879 Lj5g3v0615370 Lj3g3v2172630 Lj0g3v0124849 Lj2g3v1068850 Lj3g3v0948950 Lj3g3v0381750 Lj0g3v0323179 Lj0g3v0056249 Lj2g3v1549690
Lj5g3v1351990 Lj0g3v0209059 Lj4g3v0120030 Lj2g3v0661550 Lj4g3v2191480 Lj0g3v0274749 Lj3g3v0766100 Lj0g3v0281109 Lj0g3v0048939 Lj2g3v0550000 Lj1g3v1788250 Lj1g3v3330650 Lj1g3v2535000 Lj2g3v0040570 Lj2g3v1984630 Lj4g3v1331580 Lj0g3v0298239 Lj1g3v1218990 Lj1g3v5060420 Lj1g3v2093220 Lj1g3v4864320 Lj6g3v0056730 Lj2g3v0027980 Lj1g3v2125940 Lj6g3v2218760
Lj1g3v3462890 Lj5g3v1955590 Lj0g3v0129589 Lj6g3v0574870 Lj0g3v0326359 Lj0g3v0302409 Lj0g3v0329499 Lj1g3v3477190 Lj0g3v0289319 Lj0g3v0097549 Lj1g3v4729150 Lj0g3v0039769 Lj0g3v0343669 Lj1g3v0318840 Lj0g3v0006089 Lj0g3v0163839 Lj4g3v0483960 Lj2g3v2878320 Lj0g3v0125619 Lj5g3v1793540 Lj2g3v1467990 Lj1g3v0982050 Lj0g3v0159089 Lj0g3v0035779 Lj0g3v0101539
Lj2g3v0635260 Lj2g3v0075260 Lj1g3v2595930 Lj5g3v1174600 Lj0g3v0333489 Lj2g3v2016220 Lj0g3v0193909 Lj0g3v0124799 Lj3g3v2927380 Lj1g3v4764230 Lj2g3v0635220 Lj5g3v1955670 Lj2g3v0024820 Lj2g3v2647220 Lj0g3v0281289 Lj0g3v0074219 Lj2g3v1980790 Lj3g3v1475670 Lj0g3v0179469 Lj0g3v0179829 Lj0g3v0146759 Lj1g3v0411390 Lj4g3v0585750 Lj4g3v0073530 Lj0g3v0086829
Lj4g3v1331170 Lj1g3v2634050 Lj1g3v0330940 Lj1g3v1207870 Lj4g3v1108180 Lj3g3v0755100 Lj4g3v0709680 Lj0g3v0273499 Lj1g3v4048440 Lj0g3v0033069 Lj1g3v3477180 Lj0g3v0159569 Lj3g3v1581530 Lj6g3v2192220 Lj5g3v1875180 Lj0g3v0082609 Lj1g3v3462900 Lj2g3v2905010 Lj3g3v0668960 Lj5g3v0035380 Lj0g3v0240189 Lj5g3v1015240 Lj2g3v0621620 Lj1g3v2298630 Lj0g3v0221949
Lj0g3v0130079 Lj0g3v0362879 Lj0g3v0098349 Lj0g3v0038989 Lj5g3v0433700 Lj2g3v0091170 Lj3g3v2661220 Lj3g3v2838590 Lj3g3v1953340 Lj0g3v0251289 Lj1g3v3464960 Lj4g3v1881970 Lj6g3v1018320 Lj0g3v0250069 Lj2g3v2002770 Lj1g3v3317330 Lj4g3v2728250 Lj5g3v1875190 Lj0g3v0050469 Lj0g3v0226349 Lj2g3v1550170 Lj6g3v1093600 Lj5g3v1793510 Lj0g3v0172549 Lj5g3v1426460
Lj3g3v1238860 Lj4g3v0472860 Lj0g3v0095589 Lj4g3v0120020 Lj5g3v1533320 Lj0g3v0168279 Lj2g3v0824660 Lj3g3v3525980 Lj4g3v0496750 Lj1g3v4729140 Lj0g3v0138429 Lj1g3v3390130 Lj1g3v4202410 Lj0g3v0229169 Lj1g3v4901100 Lj5g3v2113380 Lj0g3v0165709 Lj2g3v0855260 Lj0g3v0082919 Lj0g3v0307829 Lj4g3v2215150 Lj1g3v3465980 Lj0g3v0362909.5 Lj1g3v1091130 Lj5g3v2029580
Lj1g3v2582350 Lj6g3v2006450 Lj4g3v1288480 Lj0g3v0362869 Lj2g3v0040560 Lj0g3v0039779 Lj0g3v0081319 Lj3g3v2172640 Lj0g3v0250149 Lj2g3v2002010 Lj0g3v0060029 Lj5g3v1601810 Lj1g3v2611620 Lj4g3v1440920 Lj0g3v0124839 Lj3g3v2247170 Lj0g3v0012159 Lj0g3v0133039 Lj4g3v1720880 Lj0g3v0362909 Lj0g3v0164209 Lj6g3v1915750 Lj0g3v0023589 Lj0g3v0303629 Lj1g3v2153420
Lj0g3v0047669 Lj5g3v0540000 Lj1g3v4515930 Lj0g3v0173769 Lj3g3v3476810 Lj5g3v2166240 Lj1g3v1092570 Lj4g3v0411580 Lj0g3v0098119 Lj4g3v2628760 Lj3g3v2809310 Lj0g3v0363709 Lj2g3v0633870 Lj6g3v0216950 Lj1g3v0395890 Lj0g3v0041079 Lj5g3v2302650 Lj0g3v0084739 Lj2g3v2088080 Lj0g3v0098559 Lj5g3v1816260 Lj4g3v0483830 Lj0g3v0124859 Lj1g3v2139650 Lj0g3v0012229
Lj2g3v1022120 Lj0g3v0317469

Targets with a motif in a conserved element (1594):
Lj0g3v0347659, Lj0g3v0111529, Lj0g3v0327759, Lj2g3v2220790, Lj0g3v0149629, Lj1g3v1932490, Lj0g3v0330939, Lj0g3v0339649, Lj4g3v2348000, Lj2g3v0661670, Lj0g3v0351569, Lj4g3v1287370, Lj0g3v0357279, Lj0g3v0046789, Lj0g3v0358689, Lj0g3v0290909, Lj0g3v0301799, Lj1g3v0095040, Lj1g3v4730390, Lj0g3v0339159, Lj0g3v0326029, Lj0g3v0322449, Lj2g3v1560850, Lj0g3v0332369, Lj0g3v0088629,
Lj3g3v3085960, Lj0g3v0350049, Lj0g3v0330309, Lj3g3v0950480, Lj0g3v0317919, Lj4g3v0215550, Lj0g3v0019639, Lj0g3v0160579, Lj0g3v0335999, Lj4g3v2730350, Lj5g3v0642700, Lj1g3v0296920, Lj4g3v1983350, Lj0g3v0055379, Lj0g3v0357819, Lj0g3v0328319, Lj0g3v0335069, Lj0g3v0335019, Lj0g3v0342359, Lj4g3v0153920, Lj5g3v2183640, Lj1g3v0874370, Lj0g3v0293639, Lj0g3v0053229, Lj5g3v2291150,
Lj1g3v0330890, Lj0g3v0346299, Lj3g3v0427300, Lj0g3v0136469, Lj0g3v0349949, Lj0g3v0299479, Lj4g3v0484000, Lj0g3v0356079, Lj4g3v1426380, Lj0g3v0335869, Lj0g3v0226229, Lj0g3v0304809, Lj0g3v0347599, Lj0g3v0217509, Lj0g3v0323349, Lj5g3v0975300, Lj0g3v0317999, Lj4g3v1314950, Lj2g3v0534710, Lj0g3v0102029, Lj1g3v2140790, Lj0g3v0301209, Lj1g3v4012970, Lj2g3v0878890, Lj0g3v0317969,
Lj2g3v3149220, Lj1g3v0047830, Lj4g3v0588830, Lj0g3v0268939, Lj0g3v0353019, Lj0g3v0170179, Lj6g3v1333210, Lj4g3v2140120, Lj0g3v0201099, Lj0g3v0194799, Lj0g3v0325189, Lj0g3v0324989, Lj0g3v0330649, Lj3g3v2309950, Lj0g3v0028809, Lj0g3v0057289, Lj0g3v0361639, Lj4g3v3114360, Lj0g3v0356719, Lj0g3v0348569, Lj2g3v0609640, Lj0g3v0085589, Lj0g3v0313099, Lj5g3v2060740, Lj1g3v5060500,
Lj0g3v0297899, Lj6g3v1691200, Lj0g3v0335049, Lj1g3v0128870, Lj3g3v1059130, Lj0g3v0350469, Lj0g3v0355799, Lj0g3v0344039, Lj0g3v0359519, Lj0g3v0355719, Lj4g3v0987830, Lj0g3v0229899, Lj4g3v1332660, Lj5g3v2288970, Lj0g3v0079849, Lj0g3v0300389, Lj0g3v0283469, Lj0g3v0313419, Lj0g3v0164159, Lj3g3v3235400, Lj0g3v0293289, Lj0g3v0330199, Lj4g3v3114060, Lj0g3v0323579, Lj0g3v0034479,
Lj3g3v0663810, Lj0g3v0318239, Lj2g3v2002700, Lj1g3v1306850, Lj0g3v0277099, Lj0g3v0339769, Lj4g3v0423060, Lj6g3v1018480, Lj0g3v0363599, Lj0g3v0307629, Lj0g3v0153229, Lj0g3v0189289, Lj0g3v0349669, Lj0g3v0332739, Lj1g3v0265410, Lj0g3v0234959, Lj3g3v2734980, Lj0g3v0207739, Lj0g3v0340409, Lj1g3v2975980, Lj0g3v0337659, Lj1g3v4753060, Lj1g3v1788420, Lj0g3v0289189, Lj0g3v0352119,
Lj0g3v0113959, Lj0g3v0337529, Lj4g3v2140110, Lj4g3v0484210, Lj1g3v0627420, Lj0g3v0287589, Lj0g3v0207729, Lj0g3v0302819, Lj2g3v1695210, Lj1g3v4753050, Lj0g3v0345669, Lj0g3v0298999, Lj0g3v0332779, Lj0g3v0344059, Lj1g3v4864240, Lj6g3v0962610, Lj6g3v0919900, Lj0g3v0305099, Lj0g3v0335639, Lj0g3v0279199, Lj4g3v1314960, Ljchlorog3v0013070, Lj0g3v0140389, Lj1g3v2975970, Lj4g3v0768550,
Lj0g3v0357809, Lj0g3v0358409, Lj0g3v0078879, Lj0g3v0335619, Lj2g3v1509510, Lj2g3v2688030, Lj2g3v1014300, Lj4g3v2094910, Lj0g3v0321899, Lj0g3v0291139, Lj1g3v0037720, Lj0g3v0076739, Lj6g3v1270790, Lj0g3v0071799, Lj0g3v0364229, Lj4g3v1881830, Lj3g3v1113010, Ljchlorog3v0013100, Lj0g3v0291999, Lj6g3v1018460, Lj0g3v0042969, Lj0g3v0214579, Lj3g3v3527240, Lj0g3v0328209, Lj0g3v0330369,
Lj0g3v0355739, Lj0g3v0358649, Lj0g3v0335219, Lj4g3v0686560, Lj0g3v0311279, Lj0g3v0285789, Lj0g3v0305509, Lj1g3v5060660, Lj0g3v0312699, Lj0g3v0308069, Lj3g3v2736240, Ljchlorog3v0015050, Lj3g3v0275840, Lj4g3v3095010, Lj0g3v0258019, Lj0g3v0346679, Lj0g3v0352759, Lj0g3v0326959, Lj3g3v3056700, Lj0g3v0262629, Lj0g3v0276199, Lj5g3v1530070, Lj0g3v0295779, Lj0g3v0358109, Lj6g3v2274660,
Lj2g3v1768680, Lj5g3v2259680, Lj0g3v0331709, Lj0g3v0294939, Lj0g3v0315159, Lj0g3v0332869, Lj0g3v0354099, Lj0g3v0158989, Lj4g3v1314940, Lj1g3v0438940, Lj3g3v1295710, Lj0g3v0312519, Ljchlorog3v0013600, Lj1g3v2063260, Lj0g3v0359289, Lj3g3v0821240, Lj0g3v0282079, Lj0g3v0334799, Lj4g3v0213420, Lj0g3v0324689, Lj0g3v0158269, Lj0g3v0353569, Lj1g3v4916320, Lj4g3v2140330, Lj0g3v0298629,
Lj5g3v0855780, Lj4g3v2337960, Lj0g3v0334859, Lj2g3v0690100, Lj3g3v0429510, Lj4g3v1332640, Lj5g3v0089490, Lj1g3v1168690, Lj0g3v0351539, Lj0g3v0189379, Lj3g3v2173750, Lj1g3v0261810, Lj0g3v0335629, Lj0g3v0322869, Lj0g3v0172019, Lj6g3v2274900, Lj0g3v0051089, Lj0g3v0319429, Lj5g3v0845680, Lj3g3v1393790, Lj0g3v0344249, Lj2g3v0344990, Lj0g3v0315829, Lj0g3v0316869, Lj0g3v0325139,
Lj0g3v0101799, Lj0g3v0340429, Lj0g3v0307259, Lj0g3v0225359, Lj0g3v0310129, Ljchlorog3v0015190, Lj0g3v0333049, Lj6g3v1691050, Lj0g3v0306169, Lj1g3v4450300, Lj0g3v0336519, Lj4g3v0215410, Lj0g3v0028839, Lj4g3v3018410, Lj1g3v4753030, Lj1g3v4407580, Lj0g3v0300169, Lj6g3v1415830, Lj0g3v0326639, Lj0g3v0337309, Lj5g3v1872980, Lj0g3v0076099, Lj1g3v4864310, Ljchlorog3v0013550, Lj1g3v2873810,
Lj0g3v0332709, Lj2g3v1436860, Lj0g3v0312139, Lj0g3v0336619, Lj0g3v0354059, Lj6g3v1765590, Lj0g3v0281969, Lj4g3v3115040, Lj2g3v2002890, Lj0g3v0337959, Lj3g3v1866040, Lj0g3v0291479, Lj0g3v0336329, Lj0g3v0360089, Lj0g3v0310389, Lj2g3v2220780, Lj3g3v0681810, Lj0g3v0270409, Lj1g3v0639760, Lj0g3v0165779, Lj0g3v0328519, Lj4g3v0215420, Lj2g3v2256220, Lj4g3v2139380, Lj5g3v1453360,
Lj1g3v1386420, Lj1g3v5035060, Lj1g3v3443930, Lj0g3v0357509, Lj2g3v0743190, Lj0g3v0254829, Lj4g3v0484170, Lj4g3v3014660, Lj4g3v2580370, Lj0g3v0299209, Lj0g3v0343629, Lj0g3v0337119, Lj0g3v0124719, Lj1g3v0579500, Lj0g3v0335079, Lj0g3v0343389, Lj0g3v0058489, Lj6g3v2244450, Lj4g3v0473750, Lj6g3v1513580, Lj6g3v0758880, Lj1g3v4955400, Lj2g3v2089770, Lj0g3v0292029, Lj0g3v0308289,
Lj0g3v0325849, Lj4g3v2192540, Lj0g3v0174029, Lj0g3v0309479, Lj2g3v3071920, Lj0g3v0315209, Lj1g3v0579520, Lj0g3v0355559, Lj0g3v0325019, Lj4g3v1332670, Lj0g3v0352209, Lj4g3v0961060, Lj0g3v0292829, Lj0g3v0087469, Lj0g3v0357929, Lj0g3v0348989, Lj3g3v0420560, Lj0g3v0335809, Lj5g3v0724710, Lj0g3v0293919, Lj0g3v0101039, Lj0g3v0343189, Lj0g3v0028679, Lj0g3v0364339, Lj0g3v0312709

Regulon: Lj1g3v3930420 targets
